S-adenosyl-L-methionine biosynthesis in Pseudoalteromonas peptidolytica F12-50-A1

Class: Amino-acid biosynthesis. Proteins placed by automatic annotation (unreviewed entries).

Sub-pathway: S-adenosyl-L-methionine from L-methionine
Step 1 of 1: methionine adenosyltransferase (EC 2.5.1.6). Genes: metK (PPEP_a0189, A0A8I0MTB1)
  L-methionine + ATP + H2O = S-adenosyl-L-methionine + phosphate + diphosphate [RHEA:21080]
